Fatty acid metabolism in Macaca fascicularis

Class: Lipid metabolism. Proteins placed by automatic annotation (unreviewed entries).

Member: palmitoyl-CoA hydrolase (EC 3.1.2.2). Genes: ENSMFAG00000038001.2 (A0A2K5WKC7)
  hexadecanoyl-CoA + H2O = hexadecanoate + CoA + H(+) [RHEA:16645]
  tetradecanoyl-CoA + H2O = tetradecanoate + CoA + H(+) [RHEA:40119]
  dodecanoyl-CoA + H2O = dodecanoate + CoA + H(+) [RHEA:30135]
  butanoyl-CoA + H2O = butanoate + CoA + H(+) [RHEA:40111]
Member: unspecific monooxygenase (EC 1.14.14.1). Genes: CYP2E1 (E1B2U4), ENSMFAG00000044389.2 (A0A2K5VM26)
  an organic molecule + reduced [NADPH--hemoprotein reductase] + O2 = an alcohol + oxidized [NADPH--hemoprotein reductase] + H2O + H(+) [RHEA:17149]
  (5Z,8Z,11Z,14Z,17Z)-eicosapentaenoate + reduced [NADPH--hemoprotein reductase] + O2 = 19-hydroxy-(5Z,8Z,11Z,14Z,17Z)-eicosapentaenoate + oxidized [NADPH--hemoprotein reductase] + H2O + H(+) [RHEA:39787]
  (5Z,8Z,11Z)-eicosatrienoate + reduced [NADPH--hemoprotein reductase] + O2 = 19-hydroxy-(5Z,8Z,11Z)-eicosatrienoate + oxidized [NADPH--hemoprotein reductase] + H2O + H(+) [RHEA:50076]
  dodecanoate + reduced [NADPH--hemoprotein reductase] + O2 = 11-hydroxydodecanoate + oxidized [NADPH--hemoprotein reductase] + H2O + H(+) [RHEA:39751]
  (4Z,7Z,10Z,13Z,16Z,19Z)-docosahexaenoate + reduced [NADPH--hemoprotein reductase] + O2 = 21-hydroxy-(4Z,7Z,10Z,13Z,16Z,19Z)-docosahexaenoate + oxidized [NADPH--hemoprotein reductase] + H2O + H(+) [RHEA:50088]
  tetradecanoate + reduced [NADPH--hemoprotein reductase] + O2 = 13-hydroxytetradecanoate + oxidized [NADPH--hemoprotein reductase] + H2O + H(+) [RHEA:50096]
Member. Genes: ENSMFAG00000038001.2 (A0A2K5WKR0)
  butanoyl-CoA + H2O = butanoate + CoA + H(+) [RHEA:40111]
Member: acetyl-CoA hydrolase (EC 3.1.2.1). Genes: ENSMFAG00000000202.2 (A0A2K5U1M6)
  butanoyl-CoA + H2O = butanoate + CoA + H(+) [RHEA:40111]
  acetyl-CoA + H2O = acetate + CoA + H(+) [RHEA:20289]
  hexanoyl-CoA + H2O = hexanoate + CoA + H(+) [RHEA:40115]
Other members. Genes: I7GNR7, ENSMFAG00000044984.2 (A0A2K5WLP9)
